# LOC106306096 targets (part 4 of 6)

Organism: Brassica oleracea
Source: PlantRegMap

Genes with the motif in their promoter, continued:
LOC106317974 LOC106317980 LOC106317985 LOC106317987 LOC106317991 LOC106317997 LOC106317999 LOC106318001 LOC106318008 LOC106318009 LOC106318011 LOC106318016 LOC106318020 LOC106318023 LOC106318024 LOC106318025 LOC106318034 LOC106318035 LOC106318036 LOC106318039 LOC106318048 LOC106318049 LOC106318051 LOC106318052 LOC106318055
LOC106318057 LOC106318058 LOC106318060 LOC106318061 LOC106318066 LOC106318067 LOC106318068 LOC106318071 LOC106318079 LOC106318086 LOC106318087 LOC106318091 LOC106318096 LOC106318100 LOC106318101 LOC106318103 LOC106318121 LOC106318124 LOC106318126 LOC106318127 LOC106318128 LOC106318142 LOC106318143 LOC106318145 LOC106318148
LOC106318153 LOC106318157 LOC106318160 LOC106318164 LOC106318169 LOC106318172 LOC106318173 LOC106318179 LOC106318183 LOC106318187 LOC106318188 LOC106318191 LOC106318195 LOC106318197 LOC106318198 LOC106318208 LOC106318211 LOC106318212 LOC106318213 LOC106318214 LOC106318216 LOC106318220 LOC106318224 LOC106318227 LOC106318229
LOC106318236 LOC106318237 LOC106318251 LOC106318252 LOC106318262 LOC106318264 LOC106318267 LOC106318268 LOC106318274 LOC106318275 LOC106318276 LOC106318279 LOC106318280 LOC106318284 LOC106318287 LOC106318289 LOC106318290 LOC106318292 LOC106318293 LOC106318297 LOC106318300 LOC106318314 LOC106318316 LOC106318317 LOC106318323
LOC106318330 LOC106318335 LOC106318339 LOC106318341 LOC106318342 LOC106318344 LOC106318347 LOC106318350 LOC106318354 LOC106318361 LOC106318369 LOC106318372 LOC106318376 LOC106318378 LOC106318383 LOC106318384 LOC106318385 LOC106318386 LOC106318388 LOC106318392 LOC106318396 LOC106318398 LOC106318399 LOC106318402 LOC106318403
LOC106318404 LOC106318408 LOC106318409 LOC106318417 LOC106318418 LOC106318419 LOC106318422 LOC106318423 LOC106318424 LOC106318428 LOC106318435 LOC106318444 LOC106318445 LOC106318448 LOC106318452 LOC106318457 LOC106318458 LOC106318460 LOC106318466 LOC106318468 LOC106318471 LOC106318472 LOC106318475 LOC106318476 LOC106318478
LOC106318480 LOC106318497 LOC106318498 LOC106318501 LOC106318503 LOC106318512 LOC106318513 LOC106318514 LOC106318515 LOC106318516 LOC106318517 LOC106318533 LOC106318534 LOC106318537 LOC106318538 LOC106318541 LOC106318549 LOC106318550 LOC106318551 LOC106318556 LOC106318558 LOC106318559 LOC106318567 LOC106318568 LOC106318571
LOC106318577 LOC106318578 LOC106318579 LOC106318580 LOC106318589 LOC106318596 LOC106318601 LOC106318603 LOC106318608 LOC106318612 LOC106318613 LOC106318616 LOC106318624 LOC106318625 LOC106318626 LOC106318627 LOC106318629 LOC106318638 LOC106318640 LOC106318646 LOC106318660 LOC106318672 LOC106318673 LOC106318674 LOC106318676
LOC106318679 LOC106318680 LOC106318683 LOC106318684 LOC106318685 LOC106318695 LOC106318696 LOC106318698 LOC106318700 LOC106318711 LOC106318717 LOC106318718 LOC106318722 LOC106318724 LOC106318727 LOC106318729 LOC106318730 LOC106318733 LOC106318734 LOC106318739 LOC106318740 LOC106318748 LOC106318755 LOC106318757 LOC106318764
LOC106318765 LOC106318766 LOC106318767 LOC106318768 LOC106318769 LOC106318772 LOC106318779 LOC106318783 LOC106318784 LOC106318786 LOC106318788 LOC106318792 LOC106318793 LOC106318797 LOC106318801 LOC106318806 LOC106318812 LOC106318813 LOC106318815 LOC106318820 LOC106318821 LOC106318822 LOC106318825 LOC106318831 LOC106318832
LOC106318842 LOC106318844 LOC106318846 LOC106318851 LOC106318861 LOC106318869 LOC106318872 LOC106318880 LOC106318883 LOC106318884 LOC106318886 LOC106318888 LOC106318889 LOC106318896 LOC106318897 LOC106318903 LOC106318904 LOC106318908 LOC106318912 LOC106318913 LOC106318920 LOC106318922 LOC106318929 LOC106318930 LOC106318932
LOC106318934 LOC106318938 LOC106318940 LOC106318944 LOC106318945 LOC106318947 LOC106318948 LOC106318949 LOC106318950 LOC106318951 LOC106318952 LOC106318953 LOC106318958 LOC106318959 LOC106318965 LOC106318972 LOC106318979 LOC106318993 LOC106318995 LOC106318996 LOC106318999 LOC106319005 LOC106319008 LOC106319012 LOC106319013
LOC106319014 LOC106319017 LOC106319026 LOC106319027 LOC106319028 LOC106319029 LOC106319030 LOC106319031 LOC106319033 LOC106319034 LOC106319039 LOC106319048 LOC106319053 LOC106319059 LOC106319061 LOC106319062 LOC106319063 LOC106319064 LOC106319065 LOC106319068 LOC106319073 LOC106319076 LOC106319079 LOC106319080 LOC106319081
LOC106319086 LOC106319087 LOC106319088 LOC106319089 LOC106319093 LOC106319097 LOC106319098 LOC106319099 LOC106319101 LOC106319104 LOC106319105 LOC106319112 LOC106319115 LOC106319116 LOC106319118 LOC106319119 LOC106319130 LOC106319134 LOC106319135 LOC106319136 LOC106319137 LOC106319138 LOC106319139 LOC106319140 LOC106319141
LOC106319146 LOC106319147 LOC106319151 LOC106319156 LOC106319166 LOC106319167 LOC106319168 LOC106319170 LOC106319171 LOC106319176 LOC106319177 LOC106319179 LOC106319181 LOC106319182 LOC106319189 LOC106319193 LOC106319194 LOC106319209 LOC106319211 LOC106319216 LOC106319217 LOC106319218 LOC106319219 LOC106319224 LOC106319226
LOC106319228 LOC106319230 LOC106319237 LOC106319240 LOC106319241 LOC106319244 LOC106319249 LOC106319253 LOC106319256 LOC106319259 LOC106319265 LOC106319274 LOC106319275 LOC106319276 LOC106319277 LOC106319280 LOC106319282 LOC106319284 LOC106319288 LOC106319289 LOC106319292 LOC106319298 LOC106319302 LOC106319303 LOC106319306
LOC106319311 LOC106319312 LOC106319318 LOC106319319 LOC106319323 LOC106319324 LOC106319326 LOC106319329 LOC106319330 LOC106319336 LOC106319337 LOC106319338 LOC106319339 LOC106319340 LOC106319342 LOC106319343 LOC106319344 LOC106319345 LOC106319346 LOC106319348 LOC106319351 LOC106319355 LOC106319357 LOC106319359 LOC106319362
LOC106319363 LOC106319364 LOC106319375 LOC106319377 LOC106319378 LOC106319379 LOC106319382 LOC106319387 LOC106319388 LOC106319389 LOC106319390 LOC106319391 LOC106319393 LOC106319395 LOC106319400 LOC106319401 LOC106319404 LOC106319405 LOC106319406 LOC106319410 LOC106319412 LOC106319423 LOC106319433 LOC106319435 LOC106319437
LOC106319441 LOC106319442 LOC106319445 LOC106319449 LOC106319450 LOC106319453 LOC106319471 LOC106319476 LOC106319487 LOC106319492 LOC106319502 LOC106319503 LOC106319515 LOC106319516 LOC106319520 LOC106319522 LOC106319525 LOC106319526 LOC106319532 LOC106319536 LOC106319537 LOC106319540 LOC106319545 LOC106319547 LOC106319552
LOC106319556 LOC106319566 LOC106319567 LOC106319571 LOC106319576 LOC106319583 LOC106319585 LOC106319587 LOC106319589 LOC106319592 LOC106319597 LOC106319601 LOC106319605 LOC106319606 LOC106319610 LOC106319611 LOC106319615 LOC106319618 LOC106319628 LOC106319634 LOC106319649 LOC106319651 LOC106319652 LOC106319660 LOC106319661
LOC106319664 LOC106319683 LOC106319687 LOC106319690 LOC106319695 LOC106319700 LOC106319706 LOC106319708 LOC106319710 LOC106319711 LOC106319716 LOC106319719 LOC106319723 LOC106319728 LOC106319731 LOC106319748 LOC106319760 LOC106319761 LOC106319762 LOC106319765 LOC106319769 LOC106319774 LOC106319787 LOC106319789 LOC106319801
LOC106319804 LOC106319809 LOC106319815 LOC106319816 LOC106319829 LOC106319831 LOC106319837 LOC106319839 LOC106319849 LOC106319851 LOC106319852 LOC106319857 LOC106319858 LOC106319869 LOC106319870 LOC106319874 LOC106319879 LOC106319880 LOC106319884 LOC106319885 LOC106319898 LOC106319900 LOC106319907 LOC106319911 LOC106319922
LOC106319930 LOC106319932 LOC106319933 LOC106319939 LOC106319944 LOC106319968 LOC106319971 LOC106319978 LOC106319984 LOC106319985 LOC106319991 LOC106319993 LOC106320000 LOC106320014 LOC106320015 LOC106320019 LOC106320021 LOC106320032 LOC106320034 LOC106320046 LOC106320047 LOC106320048 LOC106320049 LOC106320050 LOC106320053
LOC106320061 LOC106320067 LOC106320080 LOC106320081 LOC106320088 LOC106320089 LOC106320090 LOC106320091 LOC106320099 LOC106320108 LOC106320114 LOC106320119 LOC106320120 LOC106320125 LOC106320142 LOC106320144 LOC106320149 LOC106320150 LOC106320151 LOC106320157 LOC106320162 LOC106320165 LOC106320167 LOC106320169 LOC106320172
LOC106320184 LOC106320194 LOC106320199 LOC106320203 LOC106320204 LOC106320208 LOC106320211 LOC106320228 LOC106320230 LOC106320234 LOC106320235 LOC106320236 LOC106320243 LOC106320245 LOC106320255 LOC106320262 LOC106320264 LOC106320273 LOC106320277 LOC106320280 LOC106320286 LOC106320288 LOC106320294 LOC106320295 LOC106320296
LOC106320304 LOC106320305 LOC106320306 LOC106320312 LOC106320316 LOC106320327 LOC106320328 LOC106320333 LOC106320334 LOC106320343 LOC106320344 LOC106320353 LOC106320361 LOC106320363 LOC106320364 LOC106320367 LOC106320369 LOC106320370 LOC106320378 LOC106320385 LOC106320387 LOC106320388 LOC106320389 LOC106320390 LOC106320395
LOC106320399 LOC106320403 LOC106320415 LOC106320417 LOC106320425 LOC106320429 LOC106320433 LOC106320444 LOC106320449 LOC106320450 LOC106320455 LOC106320457 LOC106320460 LOC106320472 LOC106320481 LOC106320483 LOC106320489 LOC106320492 LOC106320493 LOC106320496 LOC106320501 LOC106320504 LOC106320508 LOC106320510 LOC106320514
LOC106320516 LOC106320521 LOC106320527 LOC106320528 LOC106320529 LOC106320539 LOC106320546 LOC106320547 LOC106320557 LOC106320561 LOC106320573 LOC106320574 LOC106320576 LOC106320578 LOC106320581 LOC106320585 LOC106320587 LOC106320588 LOC106320589 LOC106320599 LOC106320604 LOC106320636 LOC106320637 LOC106320638 LOC106320641
LOC106320644 LOC106320647 LOC106320652 LOC106320654 LOC106320661 LOC106320665 LOC106320674 LOC106320679 LOC106320684 LOC106320685 LOC106320688 LOC106320697 LOC106320700 LOC106320706 LOC106320718 LOC106320724 LOC106320725 LOC106320727 LOC106320728 LOC106320730 LOC106320731 LOC106320732 LOC106320736 LOC106320739 LOC106320744
LOC106320745 LOC106320757 LOC106320761 LOC106320769 LOC106320775 LOC106320776 LOC106320779 LOC106320782 LOC106320784 LOC106320796 LOC106320798 LOC106320799 LOC106320801 LOC106320803 LOC106320808 LOC106320811 LOC106320814 LOC106320823 LOC106320828 LOC106320838 LOC106320841 LOC106320851 LOC106320852 LOC106320853 LOC106320856
LOC106320864 LOC106320865 LOC106320866 LOC106320867 LOC106320870 LOC106320874 LOC106320876 LOC106320877 LOC106320878 LOC106320881 LOC106320893 LOC106320898 LOC106320909 LOC106320914 LOC106320927 LOC106320928 LOC106320932 LOC106320933 LOC106320937 LOC106320938 LOC106320940 LOC106320950 LOC106320951 LOC106320960 LOC106320961
LOC106320971 LOC106320972 LOC106320973 LOC106320979 LOC106320980 LOC106320984 LOC106320993 LOC106320994 LOC106321004 LOC106321006 LOC106321011 LOC106321018 LOC106321025 LOC106321031 LOC106321033 LOC106321042 LOC106321043 LOC106321048 LOC106321049 LOC106321055 LOC106321056 LOC106321062 LOC106321067 LOC106321071 LOC106321075
LOC106321077 LOC106321081 LOC106321083 LOC106321088 LOC106321100 LOC106321101 LOC106321114 LOC106321124 LOC106321130 LOC106321134 LOC106321135 LOC106321138 LOC106321142 LOC106321143 LOC106321147 LOC106321153 LOC106321157 LOC106321187 LOC106321191 LOC106321208 LOC106321210 LOC106321220 LOC106321246 LOC106321248 LOC106321254
LOC106321262 LOC106321278 LOC106321283 LOC106321295 LOC106321299 LOC106321311 LOC106321312 LOC106321313 LOC106321315 LOC106321316 LOC106321319 LOC106321325 LOC106321330 LOC106321332 LOC106321334 LOC106321335 LOC106321338 LOC106321343 LOC106321348 LOC106321353 LOC106321354 LOC106321360 LOC106321361 LOC106321364 LOC106321369
LOC106321372 LOC106321381 LOC106321383 LOC106321393 LOC106321397 LOC106321398 LOC106321410 LOC106321417 LOC106321420 LOC106321423 LOC106321425 LOC106321426 LOC106321443 LOC106321458 LOC106321459 LOC106321460 LOC106321464 LOC106321465 LOC106321475 LOC106321483 LOC106321485 LOC106321503 LOC106321504 LOC106321507 LOC106321515
LOC106321516 LOC106321517 LOC106321544 LOC106321551 LOC106321563 LOC106321588 LOC106321600 LOC106321601 LOC106321602 LOC106321604 LOC106321623 LOC106321626 LOC106321636 LOC106321637 LOC106321652 LOC106321655 LOC106321658 LOC106321678 LOC106321680 LOC106321700 LOC106321711 LOC106321717 LOC106321727 LOC106321737 LOC106321738
LOC106321765 LOC106321784 LOC106321795 LOC106321796 LOC106321836 LOC106321839 LOC106321843 LOC106321875 LOC106321878 LOC106321882 LOC106321888 LOC106321890 LOC106321906 LOC106321910 LOC106321921 LOC106321937 LOC106321940 LOC106321953 LOC106321961 LOC106321971 LOC106321975 LOC106322009 LOC106322018 LOC106322027 LOC106322108
LOC106322109 LOC106322124 LOC106322127 LOC106322128 LOC106322146 LOC106322148 LOC106322158 LOC106322163 LOC106322187 LOC106322197 LOC106322201 LOC106322207 LOC106322223 LOC106322235 LOC106322302 LOC106322311 LOC106322431 LOC106322432 LOC106322435 LOC106322439 LOC106322441 LOC106322442 LOC106322446 LOC106322450 LOC106322451
LOC106322454 LOC106322455 LOC106322456 LOC106322464 LOC106322466 LOC106322469 LOC106322474 LOC106322478 LOC106322480 LOC106322482 LOC106322483 LOC106322490 LOC106322498 LOC106322501 LOC106322502 LOC106322507 LOC106322516 LOC106322517 LOC106322518 LOC106322520 LOC106322533 LOC106322540 LOC106322544 LOC106322547 LOC106322548
LOC106322555 LOC106322556 LOC106322563 LOC106322564 LOC106322566 LOC106322568 LOC106322569 LOC106322570 LOC106322571 LOC106322573 LOC106322578 LOC106322588 LOC106322592 LOC106322599 LOC106322602 LOC106322604 LOC106322607 LOC106322608 LOC106322616 LOC106322619 LOC106322624 LOC106322626 LOC106322628 LOC106322629 LOC106322630
LOC106322633 LOC106322635 LOC106322639 LOC106322640 LOC106322644 LOC106322645 LOC106322653 LOC106322657 LOC106322659 LOC106322663 LOC106322665 LOC106322668 LOC106322670 LOC106322685 LOC106322686 LOC106322688 LOC106322690 LOC106322691 LOC106322697 LOC106322699 LOC106322701 LOC106322706 LOC106322710 LOC106322711 LOC106322714
LOC106322716 LOC106322717 LOC106322723 LOC106322726 LOC106322739 LOC106322746 LOC106322748 LOC106322752 LOC106322755 LOC106322761 LOC106322762 LOC106322764 LOC106322766 LOC106322767 LOC106322769 LOC106322770 LOC106322773 LOC106322780 LOC106322781 LOC106322785 LOC106322789 LOC106322791 LOC106322792 LOC106322798 LOC106322805
LOC106322806 LOC106322809 LOC106322812 LOC106322813 LOC106322818 LOC106322820 LOC106322826 LOC106322831 LOC106322834 LOC106322836 LOC106322837 LOC106322843 LOC106322856 LOC106322860 LOC106322862 LOC106322877 LOC106322881 LOC106322886 LOC106322892 LOC106322905 LOC106322911 LOC106322914 LOC106322919 LOC106322922 LOC106322924
LOC106322930 LOC106322934 LOC106322936 LOC106322941 LOC106322942 LOC106322944 LOC106322945 LOC106322948 LOC106322953 LOC106322968 LOC106322971 LOC106322973 LOC106322978 LOC106323001 LOC106323002 LOC106323006 LOC106323007 LOC106323011 LOC106323013 LOC106323014 LOC106323015 LOC106323023 LOC106323028 LOC106323029 LOC106323042
LOC106323043 LOC106323046 LOC106323047 LOC106323048 LOC106323066 LOC106323067 LOC106323069 LOC106323075 LOC106323076 LOC106323082 LOC106323095 LOC106323097 LOC106323104 LOC106323109 LOC106323110 LOC106323120 LOC106323121 LOC106323127 LOC106323131 LOC106323144 LOC106323149 LOC106323160 LOC106323170 LOC106323172 LOC106323191
LOC106323192 LOC106323206 LOC106323210 LOC106323211 LOC106323220 LOC106323242 LOC106323243 LOC106323244 LOC106323248 LOC106323251 LOC106323256 LOC106323259 LOC106323263 LOC106323271 LOC106323272 LOC106323274 LOC106323289 LOC106323293 LOC106323294 LOC106323298 LOC106323303 LOC106323325 LOC106323326 LOC106323338 LOC106323370
LOC106323388 LOC106323403 LOC106323408 LOC106323410 LOC106323416 LOC106323417 LOC106323423 LOC106323432 LOC106323461 LOC106323464 LOC106323467 LOC106323480 LOC106323496 LOC106323503 LOC106323513 LOC106323521 LOC106323525 LOC106323527 LOC106323529 LOC106323534 LOC106323537 LOC106323558 LOC106323561 LOC106323562 LOC106323568
LOC106323569 LOC106323572 LOC106323585 LOC106323600 LOC106323601 LOC106323603 LOC106323604 LOC106323621 LOC106323625 LOC106323632 LOC106323634 LOC106323636 LOC106323640 LOC106323645 LOC106323652 LOC106323658 LOC106323663 LOC106323675 LOC106323683 LOC106323688 LOC106323693 LOC106323694 LOC106323698 LOC106323702 LOC106323707
LOC106323711 LOC106323720 LOC106323722 LOC106323724 LOC106323726 LOC106323746 LOC106323763 LOC106323764 LOC106323782 LOC106323786 LOC106323787 LOC106323791 LOC106323792 LOC106323795 LOC106323807 LOC106323808 LOC106323810 LOC106323813 LOC106323821 LOC106323824 LOC106323827 LOC106323828 LOC106323829 LOC106323845 LOC106323847
LOC106323851 LOC106323855 LOC106323858 LOC106323859 LOC106323862 LOC106323868 LOC106323884 LOC106323886 LOC106323895 LOC106323903 LOC106323904 LOC106323905 LOC106323911 LOC106323915 LOC106323925 LOC106323930 LOC106323936 LOC106323940 LOC106323950 LOC106323958 LOC106323961 LOC106323969 LOC106323970 LOC106323974 LOC106323975
LOC106323978 LOC106323979 LOC106323984 LOC106323986 LOC106324000 LOC106324004 LOC106324012 LOC106324022 LOC106324033 LOC106324043 LOC106324057 LOC106324059 LOC106324068 LOC106324069 LOC106324080 LOC106324081 LOC106324085 LOC106324112 LOC106324129 LOC106324130 LOC106324131 LOC106324133 LOC106324136 LOC106324142 LOC106324144
LOC106324148 LOC106324161 LOC106324169 LOC106324184 LOC106324189 LOC106324202 LOC106324203 LOC106324206 LOC106324229 LOC106324230 LOC106324242 LOC106324248 LOC106324255 LOC106324256 LOC106324260 LOC106324263 LOC106324264 LOC106324278 LOC106324287 LOC106324309 LOC106324318 LOC106324325 LOC106324332 LOC106324337 LOC106324347
LOC106324349 LOC106324358 LOC106324361 LOC106324370 LOC106324381 LOC106324388 LOC106324396 LOC106324403 LOC106324404 LOC106324405 LOC106324424 LOC106324425 LOC106324431 LOC106324433 LOC106324439 LOC106324463 LOC106324466 LOC106324469 LOC106324499 LOC106324504 LOC106324505 LOC106324506 LOC106324508 LOC106324512 LOC106324517
LOC106324520 LOC106324521 LOC106324524 LOC106324525 LOC106324532 LOC106324540 LOC106324547 LOC106324552 LOC106324557 LOC106324561 LOC106324574 LOC106324576 LOC106324581 LOC106324586 LOC106324594 LOC106324597 LOC106324615 LOC106324617 LOC106324618 LOC106324619 LOC106324630 LOC106324639 LOC106324641 LOC106324647 LOC106324653
LOC106324659 LOC106324666 LOC106324672 LOC106324673 LOC106324679 LOC106324680 LOC106324682 LOC106324688 LOC106324696 LOC106324697 LOC106324699 LOC106324703 LOC106324707 LOC106324709 LOC106324713 LOC106324722 LOC106324734 LOC106324735 LOC106324738 LOC106324740 LOC106324744 LOC106324745 LOC106324748 LOC106324750 LOC106324752
LOC106324753 LOC106324755 LOC106324759 LOC106324764 LOC106324773 LOC106324777 LOC106324782 LOC106324785 LOC106324792 LOC106324795 LOC106324799 LOC106324802 LOC106324803 LOC106324804 LOC106324810 LOC106324811 LOC106324813 LOC106324817 LOC106324820 LOC106324821 LOC106324824 LOC106324827 LOC106324835 LOC106324841 LOC106324844
LOC106324846 LOC106324848 LOC106324850 LOC106324851 LOC106324853 LOC106324857 LOC106324860 LOC106324861 LOC106324865 LOC106324870 LOC106324883 LOC106324887 LOC106324897 LOC106324900 LOC106324903 LOC106324904 LOC106324906 LOC106324913 LOC106324920 LOC106324923 LOC106324925 LOC106324931 LOC106324932 LOC106324940 LOC106324941
LOC106324950 LOC106324954 LOC106324957 LOC106324958 LOC106324962 LOC106324964 LOC106324967 LOC106324974 LOC106324986 LOC106324989 LOC106324990 LOC106324991 LOC106324995 LOC106325000 LOC106325004 LOC106325007 LOC106325009 LOC106325013 LOC106325016 LOC106325018 LOC106325022 LOC106325025 LOC106325026 LOC106325027 LOC106325028
LOC106325036 LOC106325039 LOC106325046 LOC106325051 LOC106325052 LOC106325056 LOC106325059 LOC106325061 LOC106325062 LOC106325063 LOC106325064 LOC106325065 LOC106325066 LOC106325068 LOC106325073 LOC106325075 LOC106325078 LOC106325080 LOC106325081 LOC106325082 LOC106325083 LOC106325086 LOC106325092 LOC106325093 LOC106325096
LOC106325104 LOC106325113 LOC106325115 LOC106325123 LOC106325137 LOC106325139 LOC106325147 LOC106325151 LOC106325152 LOC106325153 LOC106325161 LOC106325162 LOC106325163 LOC106325175 LOC106325179 LOC106325188 LOC106325190 LOC106325192 LOC106325198 LOC106325199 LOC106325205 LOC106325207 LOC106325214 LOC106325219 LOC106325225
LOC106325228 LOC106325230 LOC106325231 LOC106325234 LOC106325235 LOC106325236 LOC106325243 LOC106325244 LOC106325248 LOC106325255 LOC106325263 LOC106325265 LOC106325268 LOC106325271 LOC106325274 LOC106325277 LOC106325285 LOC106325286 LOC106325287 LOC106325290 LOC106325293 LOC106325294 LOC106325297 LOC106325305 LOC106325313
LOC106325314 LOC106325316 LOC106325321 LOC106325324 LOC106325329 LOC106325338 LOC106325339 LOC106325341 LOC106325346 LOC106325348 LOC106325349 LOC106325352 LOC106325357 LOC106325366 LOC106325375 LOC106325382 LOC106325384 LOC106325385 LOC106325386 LOC106325389 LOC106325402 LOC106325403 LOC106325406 LOC106325413 LOC106325416
LOC106325418 LOC106325421 LOC106325425 LOC106325427 LOC106325428 LOC106325431 LOC106325436 LOC106325442 LOC106325443 LOC106325446 LOC106325448 LOC106325450 LOC106325451 LOC106325453 LOC106325454 LOC106325459 LOC106325467 LOC106325468 LOC106325469 LOC106325477 LOC106325491 LOC106325495 LOC106325498 LOC106325503 LOC106325505
LOC106325510 LOC106325511 LOC106325515 LOC106325517 LOC106325525 LOC106325529 LOC106325530 LOC106325539 LOC106325545 LOC106325546 LOC106325548 LOC106325550 LOC106325559 LOC106325566 LOC106325570 LOC106325571 LOC106325574 LOC106325577 LOC106325578 LOC106325584 LOC106325590 LOC106325596 LOC106325599 LOC106325602 LOC106325611
LOC106325612 LOC106325613 LOC106325620 LOC106325625 LOC106325626 LOC106325628 LOC106325629 LOC106325635 LOC106325640 LOC106325644 LOC106325645 LOC106325651 LOC106325656 LOC106325658 LOC106325660 LOC106325671 LOC106325673 LOC106325684 LOC106325685 LOC106325688 LOC106325702 LOC106325703 LOC106325714 LOC106325717 LOC106325721
LOC106325734 LOC106325751 LOC106325752 LOC106325754 LOC106325756 LOC106325762 LOC106325772 LOC106325776 LOC106325779 LOC106325785 LOC106325790 LOC106325793 LOC106325796 LOC106325802 LOC106325806 LOC106325810 LOC106325811 LOC106325813 LOC106325814 LOC106325817 LOC106325819 LOC106325825 LOC106325827 LOC106325830 LOC106325833
LOC106325841 LOC106325843 LOC106325845 LOC106325853 LOC106325856 LOC106325859 LOC106325862 LOC106325876 LOC106325887 LOC106325889 LOC106325895 LOC106325899 LOC106325908 LOC106325909 LOC106325911 LOC106325915 LOC106325916 LOC106325917 LOC106325919 LOC106325925 LOC106325927 LOC106325932 LOC106325936 LOC106325939 LOC106325941
LOC106325944 LOC106325945 LOC106325949 LOC106325953 LOC106325954 LOC106325955 LOC106325963 LOC106325964 LOC106325966 LOC106325967 LOC106325968 LOC106325969 LOC106325970 LOC106325971 LOC106325972 LOC106325974 LOC106325978 LOC106325987 LOC106325990 LOC106325991 LOC106325995 LOC106325996 LOC106326004 LOC106326011 LOC106326014
LOC106326017 LOC106326020 LOC106326021 LOC106326025 LOC106326026 LOC106326027 LOC106326030 LOC106326034 LOC106326035 LOC106326037 LOC106326044 LOC106326054 LOC106326057 LOC106326059 LOC106326070 LOC106326077 LOC106326079 LOC106326080 LOC106326083 LOC106326089 LOC106326099 LOC106326104 LOC106326105 LOC106326117 LOC106326130
LOC106326131 LOC106326144 LOC106326148 LOC106326153 LOC106326164 LOC106326165 LOC106326166 LOC106326169 LOC106326176 LOC106326177 LOC106326191 LOC106326210 LOC106326229 LOC106326230 LOC106326231 LOC106326236 LOC106326240 LOC106326243 LOC106326245 LOC106326247 LOC106326249 LOC106326261 LOC106326279 LOC106326285 LOC106326297
LOC106326299 LOC106326303 LOC106326304 LOC106326308 LOC106326310 LOC106326312 LOC106326316 LOC106326317 LOC106326318 LOC106326325 LOC106326328 LOC106326330 LOC106326337 LOC106326338 LOC106326347 LOC106326352 LOC106326354 LOC106326360 LOC106326366 LOC106326368 LOC106326370 LOC106326371 LOC106326374 LOC106326376 LOC106326381
LOC106326384 LOC106326385 LOC106326397 LOC106326398 LOC106326403 LOC106326412 LOC106326423 LOC106326427 LOC106326432 LOC106326433 LOC106326444 LOC106326446 LOC106326455 LOC106326456 LOC106326460 LOC106326461 LOC106326462 LOC106326463 LOC106326472 LOC106326481 LOC106326493 LOC106326497 LOC106326503 LOC106326515 LOC106326518
LOC106326523 LOC106326525 LOC106326526 LOC106326527 LOC106326528 LOC106326531 LOC106326549 LOC106326555 LOC106326560 LOC106326562 LOC106326566 LOC106326569 LOC106326573 LOC106326578 LOC106326579 LOC106326581 LOC106326584 LOC106326586 LOC106326587 LOC106326601 LOC106326609 LOC106326611 LOC106326612 LOC106326620 LOC106326621
LOC106326622 LOC106326624 LOC106326626 LOC106326629 LOC106326637 LOC106326640 LOC106326650 LOC106326655 LOC106326666 LOC106326670 LOC106326671 LOC106326674 LOC106326681 LOC106326683 LOC106326686 LOC106326693 LOC106326695 LOC106326700 LOC106326704 LOC106326720 LOC106326721 LOC106326724 LOC106326734 LOC106326735 LOC106326736
LOC106326737 LOC106326748 LOC106326749 LOC106326754 LOC106326757 LOC106326759 LOC106326761 LOC106326762 LOC106326763 LOC106326765 LOC106326767 LOC106326768 LOC106326769 LOC106326790 LOC106326797 LOC106326803 LOC106326804 LOC106326805 LOC106326807 LOC106326808 LOC106326812 LOC106326813 LOC106326820 LOC106326834 LOC106326839
LOC106326845 LOC106326848 LOC106326853 LOC106326858 LOC106326861 LOC106326869 LOC106326872 LOC106326879 LOC106326883 LOC106326891 LOC106326896 LOC106326897 LOC106326901 LOC106326907 LOC106326910 LOC106326911 LOC106326913 LOC106326916 LOC106326923 LOC106326925 LOC106326928 LOC106326935 LOC106326936 LOC106326937 LOC106326938
LOC106326940 LOC106326941 LOC106326943 LOC106326947 LOC106326948 LOC106326954 LOC106326959 LOC106326964 LOC106326973 LOC106326979 LOC106326985 LOC106326990 LOC106326991 LOC106326992 LOC106326995 LOC106326996 LOC106326999 LOC106327002 LOC106327003 LOC106327004 LOC106327005 LOC106327006 LOC106327010 LOC106327012 LOC106327020
LOC106327023 LOC106327024 LOC106327028 LOC106327029 LOC106327033 LOC106327034 LOC106327036 LOC106327038 LOC106327043 LOC106327045 LOC106327048 LOC106327050 LOC106327053 LOC106327058 LOC106327063 LOC106327066 LOC106327069 LOC106327072 LOC106327075 LOC106327077 LOC106327080 LOC106327081 LOC106327082 LOC106327085 LOC106327089
LOC106327091 LOC106327094 LOC106327098 LOC106327105 LOC106327106 LOC106327107 LOC106327115 LOC106327116 LOC106327121 LOC106327122 LOC106327123 LOC106327130 LOC106327131 LOC106327132 LOC106327140 LOC106327143 LOC106327144 LOC106327146 LOC106327148 LOC106327149 LOC106327153 LOC106327155 LOC106327157 LOC106327162 LOC106327176
LOC106327178 LOC106327180 LOC106327182 LOC106327184 LOC106327185 LOC106327189 LOC106327202 LOC106327204 LOC106327206 LOC106327209 LOC106327214 LOC106327215 LOC106327216 LOC106327218 LOC106327221 LOC106327222 LOC106327229 LOC106327232 LOC106327234 LOC106327237 LOC106327241 LOC106327247 LOC106327249 LOC106327250 LOC106327251
